A KEGG organism pathway
Organism: Lineus longissimus (bootlace worm) (Eukaryotes > Animals > other Protostomes > Ribbon worms)
Genes are placed on KEGG's reference pathway by orthology. The organism may not use every step.

## Genes
* 135495091: lysosome-associated membrane glycoprotein 1-like isoform X1 [K06528]
* 135490719: dystroglycan 1-like [K06265]
* 135489711: myosin-10-like isoform X1 [K10352]
* 135493238: protocadherin-1-like isoform X1 [K16498]

The pathway described above: Virion - Lassa virus and SFTS virus - Lineus longissimus (bootlace worm)
KEGG pathway llon03273
Class: Genetic Information Processing > Information processing in viruses
